Sulfur metabolism - Bacillus nitratireducens
KEGG pathway bnt00920
Organism: Bacillus nitratireducens (Prokaryotes > Bacteria > Bacilli > Bacillus)
Derived from the reference map by orthology, which does not show that the pathway is active here.
Class: Metabolism > Energy metabolism

[Cysteine biosynthesis, serine => cysteine (module M00021, complete in this genome)]
(1) L-Serine => O-Acetyl-L-serine. L-Serine + Acetyl-CoA <=> O-Acetyl-L-serine + CoA (R00586, EC 2.3.1.30). Catalysed by serine O-acetyltransferase: cysE (GSN03_00500).
(2) O-Acetyl-L-serine + Hydrogen sulfide => L-Cysteine. O-Acetyl-L-serine + Hydrogen sulfide <=> L-Cysteine + Acetate (R00897, EC 2.5.1.47). Catalysed by cysteine synthase: cysK (GSN03_00385), cysK (GSN03_08915).

[Assimilatory sulfate reduction, sulfate => H2S (module M00176, partly present)]
(1) Sulfate <=> Adenylyl sulfate. ATP + Sulfate <=> Diphosphate + Adenylyl sulfate (R00529, EC 2.7.7.4). Catalysed by sulfate adenylyltransferase: sat (GSN03_07220).
(2) Adenylyl sulfate => 3'-Phosphoadenylyl sulfate. ATP + Adenylyl sulfate <=> ADP + 3'-Phosphoadenylyl sulfate (R00509, EC 2.7.1.25). Catalysed by adenylylsulfate kinase: cysC (GSN03_07225).
(3) 3'-Phosphoadenylyl sulfate => Sulfite. Thioredoxin + 3'-Phosphoadenylyl sulfate <=> Thioredoxin disulfide + Sulfite + Adenosine 3',5'-bisphosphate (R02021, EC 1.8.4.8). Catalysed by phosphoadenosine phosphosulfate reductase: GSN03_07215.
(4) Sulfite <=> Hydrogen sulfide. Hydrogen sulfide + 3 NADP+ + 3 H2O <=> Sulfite + 3 NADPH + 3 H+ (R00858, EC 1.8.1.2). Catalysed by sulfite reductase (NADPH) flavoprotein alpha-component: GSN03_22635.

[Further reactions]
- 3'-Phosphoadenylyl sulfate => Adenylyl sulfate. 3'-Phosphoadenylyl sulfate + H2O <=> Adenylyl sulfate + Orthophosphate (R00508, EC 3.1.3.7). Catalysed by bifunctional oligoribonuclease and PAP phosphatase NrnA: GSN03_21895.
- O-Succinyl-L-homoserine + Hydrogen sulfide => Succinate + L-Homocysteine. O-Succinyl-L-homoserine + Hydrogen sulfide <=> L-Homocysteine + Succinate (R01288, EC 2.5.1.48). Catalysed by cystathionine gamma-synthase: metI (GSN03_20260).
- L-Homocysteine => Hydrogen sulfide. L-Homocysteine + H2O <=> Hydrogen sulfide + Ammonia + 2-Oxobutanoate (R01283, EC 4.4.1.2). Catalysed by cystathionine gamma-lyase / homocysteine desulfhydrase: GSN03_20800.
- Thiosulfate => Sulfite. Thiosulfate + Cyanide ion <=> Sulfite + Thiocyanate (R01931, EC 2.8.1.1). Catalysed by thiosulfate/3-mercaptopyruvate sulfurtransferase: GSN03_07965.
- L-Homoserine => O-Succinyl-L-homoserine. Succinyl-CoA + L-Homoserine <=> CoA + O-Succinyl-L-homoserine (R01777, EC 2.3.1.46). Catalysed by homoserine O-acetyltransferase/O-succinyltransferase: GSN03_22520; homoserine O-succinyltransferase/O-acetyltransferase: metA (GSN03_25895).

[Other genes on the map]
- GSN03_05705: sulfate ABC transporter substrate-binding protein [K23163]
- cysT (GSN03_05710): sulfate ABC transporter permease subunit CysT [K02046]
- cysW (GSN03_05715): sulfate ABC transporter permease subunit CysW [K02047]
- cysA (GSN03_05720): sulfate ABC transporter ATP-binding protein [K02045; EC 7.3.2.3]

[Modules complete in this genome]
- Cysteine biosynthesis, serine => cysteine (M00021)
